Lipoprotein biosynthesis (signal peptide cleavage) in Faecalibacillus faecis

Class: Protein modification. Proteins placed by automatic annotation (unreviewed entries).

Other members. Genes: lspA (C7U55_01195, A0A2T3G3V4)
